# Cellular respiration > tricarboxylic acid cycle > citrate synthase

Organism: Fragaria vesca
Source: MapMan bin assignment (PLAZA 5.0)

Genes assigned to this bin (1):
- FvH4_7g00080

Identifier: 2.3.1
Parent bin: Cellular respiration > tricarboxylic acid cycle
